C5-Branched dibasic acid metabolism - Streptomyces graminofaciens
KEGG pathway sgrf00660
Organism: Streptomyces graminofaciens (Prokaryotes > Bacteria > Actinomycetota > Streptomyces)
Genes are placed on KEGG's reference pathway by orthology. The organism may not use every step.
Class: Metabolism > Carbohydrate metabolism

Isoleucine biosynthesis, pyruvate => 2-oxobutanoate (module M00535, partly present):
1) Pyruvate => (R)-2-Methylmalate. Reaction R07399. No gene is listed for this step.
2) (R)-2-Methylmalate <=> 2-Methylmaleate. (R)-2-Methylmalate <=> 2-Methylmaleate + H2O (R03896, EC 4.2.1.35). Catalysed by 3-isopropylmalate/(R)-2-methylmalate dehydratase large subunit: SGFS_039850; 3-isopropylmalate/(R)-2-methylmalate dehydratase small subunit: SGFS_039840.
3) 2-Methylmaleate <=> D-erythro-3-Methylmalate. 2-Methylmaleate + H2O <=> D-erythro-3-Methylmalate (R03898, EC 4.2.1.35). Catalysed by 3-isopropylmalate/(R)-2-methylmalate dehydratase large subunit: SGFS_039850; 3-isopropylmalate/(R)-2-methylmalate dehydratase small subunit: SGFS_039840.
4) D-erythro-3-Methylmalate <=> 2-Oxobutanoate. 2-Oxobutanoate + CO2 + NADH + H+ <=> D-erythro-3-Methylmalate + NAD+ (R00994, EC 1.1.1.85). Catalysed by 3-isopropylmalate dehydrogenase: SGFS_011300, SGFS_040140.

Further reactions:
* Pyruvate => Parapyruvate. Parapyruvate <=> 2 Pyruvate (R00008, EC 4.1.3.17). Catalysed by 4-hydroxy-4-methyl-2-oxoglutarate aldolase: SGFS_097120, SGFS_022100, SGFS_037370.
* Pyruvate => (S)-2-Acetolactate. (S)-2-Acetolactate + CO2 <=> 2 Pyruvate (R00226, EC 2.2.1.6). Catalysed by acetolactate synthase I/II/III large subunit: SGFS_040320, SGFS_074270, SGFS_084420; acetolactate synthase I/III small subunit: SGFS_040310.
* Itaconate <=> Itaconyl-CoA. ATP + Itaconate + CoA <=> ADP + Orthophosphate + Itaconyl-CoA (R02404, EC 6.2.1.5). Catalysed by succinyl-CoA synthetase alpha subunit: SGFS_029040, SGFS_073280; succinyl-CoA synthetase beta subunit: SGFS_029050, SGFS_073270.
* Itaconyl-CoA <=> Itaconate. Succinyl-CoA + Itaconate <=> Succinate + Itaconyl-CoA (R02407, EC 2.8.3.-). Catalysed by itaconate CoA-transferase: SGFS_027520.
* (S)-2-Methylmalate <=> (3S)-Citramalyl-CoA. Succinyl-CoA + (S)-2-Methylmalate <=> Succinate + (3S)-Citramalyl-CoA (R03154, EC 2.8.3.22). Catalysed by itaconate CoA-transferase: SGFS_027520.
